A KEGG organism pathway
Organism: Campylobacter devanensis (Prokaryotes > Bacteria > Campylobacterota > Campylobacter)
Projected from a reference pathway through KEGG orthologs, so not all of it need apply to this organism.

## Reactions
  D-Lysine <=> 6-Amino-2-oxohexanoate. D-Lysine + 2-Oxo acid <=> 6-Amino-2-oxohexanoate + D-Amino acid (R02851, EC 2.6.1.21). Catalysed by D-alanine transaminase: CIGN_0500.

Name of this pathway: Lysine degradation - Campylobacter devanensis
KEGG pathway cdev00310
Class: Metabolism > Amino acid metabolism
